Bacterial secretion system - Luteipulveratus mongoliensis
KEGG pathway lmoi03070
Organism: Luteipulveratus mongoliensis (Prokaryotes > Bacteria > Actinomycetota > Luteipulveratus)
The steps and any description are KEGG's general ones. This genome's genes are matched to them by orthology.
Class: Environmental Information Processing > Membrane transport

Gram-negative bacteria secrete a wide range of proteins whose functions include biogenesis of organelles, such as pilli and flagella, nutrient acquisition, virulence, and efflux of drugs and other toxins. Six distinct secretion systems have been shown to mediate protein export through the inner and outer membranes of Gram-negative bacteria. These pathways are highly conserved throughout the Gram-negative bacterial species. In Gram-positive bacteria, secreted proteins are commonly translocated across the single membrane by the Sec pathway or the two-arginine (Tat) pathway.

[Genes]
* VV02_02435: preprotein translocase subunit YidC [K03217]
* VV02_07350: hypothetical protein [K03217]
* VV02_10815: preprotein translocase subunit SecA [K03070; EC 7.4.2.8]
* VV02_11715: cell division protein FtsY [K03110]
* VV02_11740: signal recognition particle [K03106; EC 3.6.5.4]
* VV02_14565: preprotein translocase subunit SecG [K03075]
* VV02_15170: hypothetical protein [K03210]
* VV02_15175: export membrane protein SecD [K03072]
* VV02_15180: preprotein translocase subunit SecF [K03074]
* VV02_15845: preprotein translocase subunit TatC [K03118]
* VV02_20320: preprotein translocase subunit TatA [K03117]
* VV02_21055: preprotein translocase subunit SecY [K03076]
* VV02_21580: preprotein translocase subunit SecE [K03073]

[Compounds on the reference map, across all species]
ATP
